# Nicotinate and nicotinamide metabolism - Xylella fastidiosa M12
KEGG pathway xfm00760
Organism: Xylella fastidiosa M12 (Prokaryotes > Bacteria > other Gammaproteobacteria > Xylella)
The steps and any description are KEGG's general ones. This genome's genes are matched to them by orthology.
Class: Metabolism > Metabolism of cofactors and vitamins

## NAD biosynthesis, aspartate => quinolinate => NAD (module M00115, complete in this genome)
(1) L-Aspartate => Iminoaspartate. L-Aspartate + Oxygen <=> Iminoaspartate + Hydrogen peroxide (R00481, EC 1.4.3.16). Catalysed by L-aspartate oxidase: Xfasm12_1044.
(2) Iminoaspartate => Quinolinate. Quinolinate + 2 H2O + Orthophosphate <=> Iminoaspartate + Glycerone phosphate (R04292, EC 2.5.1.72). Catalysed by quinolinate synthase: Xfasm12_1045.
(3) Quinolinate => Nicotinate D-ribonucleotide. Nicotinate D-ribonucleotide + Diphosphate + CO2 <=> Quinolinate + 5-Phospho-alpha-D-ribose 1-diphosphate (R03348, EC 2.4.2.19). Catalysed by nicotinate-nucleotide pyrophosphorylase (carboxylating): Xfasm12_1043.
(4) Nicotinate D-ribonucleotide <=> Deamino-NAD+. ATP + Nicotinate D-ribonucleotide <=> Diphosphate + Deamino-NAD+ (R03005, EC 2.7.7.18). Catalysed by nicotinate-nucleotide adenylyltransferase: Xfasm12_1379.
(5) Deamino-NAD+ => NAD+. ATP + Deamino-NAD+ + L-Glutamine + H2O <=> AMP + Diphosphate + NAD+ + L-Glutamate (R00257, EC 6.3.5.1). Catalysed by NAD+ synthase (glutamine-hydrolysing): Xfasm12_1011.

## Further reactions
Nicotinate D-ribonucleotide <=> Nicotinate. Nicotinate D-ribonucleotide + Diphosphate + ADP + Orthophosphate <=> Nicotinate + 5-Phospho-alpha-D-ribose 1-diphosphate + ATP + H2O + H+ (R01724, EC 6.3.4.21). Catalysed by nicotinate phosphoribosyltransferase: Xfasm12_0442.
Nicotinate D-ribonucleotide => Nicotinate D-ribonucleoside. Nicotinate D-ribonucleotide + H2O <=> Nicotinate D-ribonucleoside + Orthophosphate (R03346, EC 3.1.3.5). Catalysed by 5'-nucleotidase: Xfasm12_0936; 5'/3'-nucleotidase: Xfasm12_1992.
Deamino-NAD+ => Nicotinate D-ribonucleotide. Deamino-NAD+ + H2O <=> AMP + Nicotinate D-ribonucleotide (R03004, EC 3.6.1.9). Catalysed by nucleoside triphosphate diphosphatase: Xfasm12_0158.
Nicotinamide => Nicotinate. Nicotinamide + H2O <=> Nicotinate + Ammonia (R01268, EC 3.5.1.19). Catalysed by nicotinamidase/pyrazinamidase: Xfasm12_1467.
NAD+ => Nicotinamide D-ribonucleotide. NAD+ + H2O <=> AMP + Nicotinamide D-ribonucleotide (R00103, EC 3.6.1.9). Catalysed by nucleoside triphosphate diphosphatase: Xfasm12_0158.
Nicotinamide D-ribonucleotide <=> NAD+. ATP + Nicotinamide D-ribonucleotide <=> Diphosphate + NAD+ (R00137, EC 2.7.7.18). Catalysed by nicotinate-nucleotide adenylyltransferase: Xfasm12_1379.
NAD+ => NADP+. ATP + NAD+ <=> ADP + NADP+ (R00104, EC 2.7.1.23). Catalysed by NAD+ kinase: Xfasm12_0935.
Nicotinamide D-ribonucleotide => Nicotinate D-ribonucleotide. Nicotinamide D-ribonucleotide + H2O <=> Nicotinate D-ribonucleotide + Ammonia (R02322, EC 3.5.1.42). Catalysed by nicotinamide-nucleotide amidase: Xfasm12_0067.
Nicotinamide D-ribonucleotide => Nicotinamide-beta-riboside. Nicotinamide D-ribonucleotide + H2O <=> Nicotinamide-beta-riboside + Orthophosphate (R02323, EC 3.1.3.5). Catalysed by 5'-nucleotidase: Xfasm12_0936; 5'/3'-nucleotidase: Xfasm12_1992.

## Compounds on the reference map, across all species
NAD+; NADP+; Pyruvate; Succinate; L-Aspartate; Glycerone phosphate; Fumarate; Nicotinamide; Propanoate; Succinate semialdehyde; Nicotinate; 4-Aminobutanoate; Nicotinamide D-ribonucleotide; Nicotine; Deamino-NAD+; 2,3-Dimethylmaleate; 6-Hydroxynicotinate; (S)-6-Hydroxynicotine; 2,5-Dihydroxypyridine; Nicotinate D-ribonucleotide; 6-Hydroxypseudooxynicotine; Maleic acid; Maleamate; Methylitaconate; 1-Methylnicotinamide; 2-Methyleneglutarate; (R)-6-Hydroxynicotine; 2,6-Dihydroxypyridine; Nicotinamide-beta-riboside; 2,3,6-Trihydroxypyridine; (2R,3S)-2,3-Dimethylmalate; Quinolinate; 6-Oxo-1,4,5,6-tetrahydronicotinate; Nicotinurate; Iminoaspartate; Nicotinate D-ribonucleoside; N1-Methyl-2-pyridone-5-carboxamide; N1-Methyl-4-pyridone-5-carboxamide; 1-Methylpyrrolinium; 2,6-Dihydroxynicotinate; 2,6-Dihydroxypseudooxynicotine; 4-Methylaminobutyrate; 2,6-Dihydroxy-N-methylmyosmine; Blue pigment; 2-Formylglutarate; (R)-Nicotine; (S)-2-(Hydroxymethyl)glutarate; N-Formylmaleamic acid; 4-Oxo-1-(3-pyridyl)-1-butanone; 3-Succinoylpyridine; 6-Hydroxy-3-succinoylpyridine; Pseudooxynicotine; 3,3'-Bipyridine-2,2',5,5',6,6'-hexol; 5-(N-Methyl-4,5-dihydro-1H-pyrrol-2-yl)pyridin-2-ol; N-Methylmyosmine

## Modules complete in this genome
NAD biosynthesis, aspartate => quinolinate => NAD (M00115)

## Related pathways
Citrate cycle (TCA cycle); Alanine, aspartate and glutamate metabolism; Tryptophan metabolism; Pyruvate metabolism; C5-Branched dibasic acid metabolism
